Pathway: Vitamin B6 metabolism - Marivirga tractuosa
KEGG pathway mtt00750
Organism: Marivirga tractuosa (Prokaryotes > Bacteria > Bacteroidota > Marivirga)
The steps and any description are KEGG's general ones. This genome's genes are matched to them by orthology.
Class: Metabolism > Metabolism of cofactors and vitamins

## Reactions
- 2-Oxo-3-hydroxy-4-phosphobutanoate <=> O-Phospho-4-hydroxy-L-threonine. O-Phospho-4-hydroxy-L-threonine + 2-Oxoglutarate <=> 2-Oxo-3-hydroxy-4-phosphobutanoate + L-Glutamate (R05085, EC 2.6.1.52). Catalysed by phosphoserine aminotransferase: Ftrac_3722, Ftrac_1082.
- 3-Amino-2-oxopropyl phosphate => Pyridoxine phosphate. 3-Amino-2-oxopropyl phosphate + 1-Deoxy-D-xylulose 5-phosphate <=> Pyridoxine phosphate + Orthophosphate + 2 H2O (R05838, EC 2.6.99.2). Catalysed by pyridoxine 5-phosphate synthase: Ftrac_1784.
- Pyridoxine phosphate => Pyridoxal phosphate. Pyridoxine phosphate + Oxygen <=> Hydrogen peroxide + Pyridoxal phosphate (R00278, EC 1.4.3.5). Catalysed by pyridoxamine 5'-phosphate oxidase: Ftrac_0220, Ftrac_0350.
- O-Phospho-4-hydroxy-L-threonine => 4-Hydroxy-L-threonine. O-Phospho-4-hydroxy-L-threonine + H2O <=> 4-Hydroxy-L-threonine + Orthophosphate (R05086, EC 4.2.3.1). Catalysed by threonine synthase: Ftrac_2864.
- Pyridoxine <=> Pyridoxal. Pyridoxine + Oxygen <=> Pyridoxal + Hydrogen peroxide (R01711, EC 1.4.3.5). Catalysed by pyridoxamine 5'-phosphate oxidase: Ftrac_0220, Ftrac_0350.
- Pyridoxamine phosphate => Pyridoxal phosphate. Pyridoxamine phosphate + H2O + Oxygen <=> Pyridoxal phosphate + Ammonia + Hydrogen peroxide (R00277, EC 1.4.3.5). Catalysed by pyridoxamine 5'-phosphate oxidase: Ftrac_0220, Ftrac_0350.
- Pyridoxamine <=> Pyridoxal. Pyridoxamine + H2O + Oxygen <=> Pyridoxal + Ammonia + Hydrogen peroxide (R01710, EC 1.4.3.5). Catalysed by pyridoxamine 5'-phosphate oxidase: Ftrac_0220, Ftrac_0350.
